# beta-Alanine metabolism - Mammaliicoccus vitulinus
KEGG pathway mvt00410
Organism: Mammaliicoccus vitulinus (Prokaryotes > Bacteria > Bacilli > Mammaliicoccus)
The steps and any description are KEGG's general ones. This genome's genes are matched to them by orthology.
Class: Metabolism > Metabolism of other amino acids

## Reactions
* beta-Alanine <=> 3-Oxopropanoate. beta-Alanine + 2-Oxoglutarate <=> 3-Oxopropanoate + L-Glutamate (R00908, EC 2.6.1.19). Catalysed by 4-aminobutyrate aminotransferase / (S)-3-amino-2-methylpropionate transaminase / 5-aminovalerate transaminase: gabT (I6J10_12545).
* beta-Alanine => Pantothenate. ATP + (R)-Pantoate + beta-Alanine <=> AMP + Diphosphate + Pantothenate (R02473, EC 6.3.2.1). Catalysed by pantoate--beta-alanine ligase: I6J10_00210.
* L-Aspartate => beta-Alanine. L-Aspartate <=> beta-Alanine + CO2 (R00489, EC 4.1.1.11). Catalysed by aspartate 1-decarboxylase: I6J10_09580.
* 3-Aminopropanal => beta-Alanine. 3-Aminopropanal + NAD+ + H2O <=> beta-Alanine + NADH + H+ (R00904, EC 1.2.1.3). Catalysed by aldehyde dehydrogenase (NAD+): I6J10_07965.
* 4-Aminobutyraldehyde => 4-Aminobutanoate. 4-Aminobutyraldehyde + NAD+ + H2O <=> 4-Aminobutanoate + NADH + H+ (R02549, EC 1.2.1.3). Catalysed by aldehyde dehydrogenase (NAD+): I6J10_07965.
